A KEGG organism pathway
Organism: Neisseria bacilliformis (Prokaryotes > Bacteria > Betaproteobacteria > Neisseria)
Derived from the reference map by orthology, which does not show that the pathway is active here.

[Reaction sequence 1]
Step 1: 5-Phospho-alpha-D-ribose 1-diphosphate + L-Glutamine => 5-Phosphoribosylamine. 5-Phosphoribosylamine + Diphosphate + L-Glutamate <=> L-Glutamine + 5-Phospho-alpha-D-ribose 1-diphosphate + H2O (R01072, EC 2.4.2.14). Catalysed by amidophosphoribosyltransferase: purF (H3L91_03335).
Step 2: 5-Phosphoribosylamine => 5'-Phosphoribosylglycinamide. ATP + 5-Phosphoribosylamine + Glycine <=> ADP + Orthophosphate + 5'-Phosphoribosylglycinamide (R04144, EC 6.3.4.13). Catalysed by phosphoribosylamine---glycine ligase: purD (H3L91_11475).
Step 3: 5'-Phosphoribosylglycinamide => 5'-Phosphoribosyl-N-formylglycinamide. 10-Formyltetrahydrofolate + 5'-Phosphoribosylglycinamide <=> Tetrahydrofolate + 5'-Phosphoribosyl-N-formylglycinamide (R04325, EC 2.1.2.2). Catalysed by phosphoribosylglycinamide formyltransferase 1: H3L91_03305.
Step 4: 5'-Phosphoribosyl-N-formylglycinamide => 2-(Formamido)-N1-(5'-phosphoribosyl)acetamidine. ATP + 5'-Phosphoribosyl-N-formylglycinamide + L-Glutamine + H2O <=> ADP + Orthophosphate + 2-(Formamido)-N1-(5'-phosphoribosyl)acetamidine + L-Glutamate (R04463, EC 6.3.5.3). Catalysed by phosphoribosylformylglycinamidine synthase: purL (H3L91_05205).
Step 5: 2-(Formamido)-N1-(5'-phosphoribosyl)acetamidine => Aminoimidazole ribotide. ATP + 2-(Formamido)-N1-(5'-phosphoribosyl)acetamidine <=> ADP + Orthophosphate + Aminoimidazole ribotide (R04208, EC 6.3.3.1). Catalysed by phosphoribosylformylglycinamidine cyclo-ligase: purM (H3L91_07570).
Step 6: Aminoimidazole ribotide => 5-Carboxyamino-1-(5-phospho-D-ribosyl)imidazole. ATP + Aminoimidazole ribotide + HCO3- <=> ADP + Orthophosphate + 5-Carboxyamino-1-(5-phospho-D-ribosyl)imidazole (R07404, EC 6.3.4.18). Catalysed by 5-(carboxyamino)imidazole ribonucleotide synthase: H3L91_08855.
Step 7: 5-Carboxyamino-1-(5-phospho-D-ribosyl)imidazole <=> 1-(5-Phospho-D-ribosyl)-5-amino-4-imidazolecarboxylate (R07405, EC 5.4.99.18). Catalysed by 5-(carboxyamino)imidazole ribonucleotide mutase: purE (H3L91_02685).
Step 8: 1-(5-Phospho-D-ribosyl)-5-amino-4-imidazolecarboxylate <=> 1-(5'-Phosphoribosyl)-5-amino-4-(N-succinocarboxamide)-imidazole. ATP + 1-(5-Phospho-D-ribosyl)-5-amino-4-imidazolecarboxylate + L-Aspartate <=> ADP + Orthophosphate + 1-(5'-Phosphoribosyl)-5-amino-4-(N-succinocarboxamide)-imidazole (R04591, EC 6.3.2.6). Catalysed by phosphoribosylaminoimidazole-succinocarboxamide synthase: H3L91_08740.
Step 9: 1-(5'-Phosphoribosyl)-5-amino-4-(N-succinocarboxamide)-imidazole <=> 1-(5'-Phosphoribosyl)-5-amino-4-imidazolecarboxamide. 1-(5'-Phosphoribosyl)-5-amino-4-(N-succinocarboxamide)-imidazole <=> Fumarate + 1-(5'-Phosphoribosyl)-5-amino-4-imidazolecarboxamide (R04559, EC 4.3.2.2). Catalysed by adenylosuccinate lyase: purB (H3L91_01825).
Step 10: 1-(5'-Phosphoribosyl)-5-amino-4-imidazolecarboxamide => 1-(5'-Phosphoribosyl)-5-formamido-4-imidazolecarboxamide. 10-Formyltetrahydrofolate + 1-(5'-Phosphoribosyl)-5-amino-4-imidazolecarboxamide <=> Tetrahydrofolate + 1-(5'-Phosphoribosyl)-5-formamido-4-imidazolecarboxamide (R04560, EC 2.1.2.3). Catalysed by phosphoribosylaminoimidazolecarboxamide formyltransferase / IMP cyclohydrolase: purH (H3L91_10815).
Step 11: 1-(5'-Phosphoribosyl)-5-formamido-4-imidazolecarboxamide <=> IMP. IMP + H2O <=> 1-(5'-Phosphoribosyl)-5-formamido-4-imidazolecarboxamide (R01127, EC 3.5.4.10). Catalysed by phosphoribosylaminoimidazolecarboxamide formyltransferase / IMP cyclohydrolase: purH.

[Reaction sequence 2]
Step 1: IMP => Xanthosine 5'-phosphate. IMP + NAD+ + H2O <=> Xanthosine 5'-phosphate + NADH + H+ (R01130, EC 1.1.1.205). Catalysed by IMP dehydrogenase: guaB (H3L91_05520).
Step 2: Xanthosine 5'-phosphate => GMP. ATP + Xanthosine 5'-phosphate + Ammonia <=> AMP + Diphosphate + GMP (R01230, EC 6.3.5.2). Catalysed by GMP synthase (glutamine-hydrolysing): guaA (H3L91_07170). Alternatively: ATP + Xanthosine 5'-phosphate + L-Glutamine + H2O <=> AMP + Diphosphate + GMP + L-Glutamate (R01231, EC 6.3.5.2). Catalysed by GMP synthase (glutamine-hydrolysing): guaA.
Step 3: GMP <=> GDP. ATP + GMP <=> ADP + GDP (R00332, EC 2.7.4.8). Catalysed by guanylate kinase: gmk (H3L91_09565).
Step 4: GDP <=> GTP. ATP + GDP <=> ADP + GTP (R00330, EC 2.7.4.6). Catalysed by nucleoside-diphosphate kinase: ndk (H3L91_09100).

[Reaction sequence 3]
Step 1: IMP => N6-(1,2-Dicarboxyethyl)-AMP. GTP + IMP + L-Aspartate <=> GDP + Orthophosphate + N6-(1,2-Dicarboxyethyl)-AMP (R01135, EC 6.3.4.4). Catalysed by adenylosuccinate synthase: H3L91_05400.
Step 2: N6-(1,2-Dicarboxyethyl)-AMP => AMP. N6-(1,2-Dicarboxyethyl)-AMP <=> Fumarate + AMP (R01083, EC 4.3.2.2). Catalysed by adenylosuccinate lyase: purB.
Step 3: AMP <=> ADP. ATP + AMP <=> 2 ADP (R00127, EC 2.7.4.3). Catalysed by adenylate kinase: adk (H3L91_09505).
Step 4: ADP <=> ATP. ATP + NDP <=> ADP + Nucleoside triphosphate (R00331, EC 2.7.4.6). Catalysed by nucleoside-diphosphate kinase: ndk.

[Reaction sequence 4]
Step 1: ADP => dADP. dADP + Thioredoxin disulfide + H2O <=> Thioredoxin + ADP (R02017, EC 1.17.4.1). Catalysed by ribonucleoside-diphosphate reductase alpha chain: nrdA (H3L91_07445); ribonucleoside-diphosphate reductase beta chain: nrdB (H3L91_07460).
Step 2: dADP <=> dATP. ATP + dADP <=> ADP + dATP (R01137, EC 2.7.4.6). Catalysed by nucleoside-diphosphate kinase: ndk.
Step 3: New starting compound: GDP => dGDP. dGDP + Thioredoxin disulfide + H2O <=> GDP + Thioredoxin (R02019, EC 1.17.4.1). Catalysed by ribonucleoside-diphosphate reductase alpha chain: nrdA; ribonucleoside-diphosphate reductase beta chain: nrdB.
Step 4: dGDP <=> dGTP. ATP + dGDP <=> ADP + dGTP (R01857, EC 2.7.4.6). Catalysed by nucleoside-diphosphate kinase: ndk.
Step 5: New starting compound: CDP => dCDP. dCDP + Thioredoxin disulfide + H2O <=> Thioredoxin + CDP (R02024, EC 1.17.4.1). Catalysed by ribonucleoside-diphosphate reductase alpha chain: nrdA; ribonucleoside-diphosphate reductase beta chain: nrdB.
Step 6: dCDP => dCTP. ATP + dCDP <=> ADP + dCTP (R02326, EC 2.7.4.6). Catalysed by nucleoside-diphosphate kinase: ndk.
Step 7: New starting compound: UDP => dUDP. dUDP + Thioredoxin disulfide + H2O <=> Thioredoxin + UDP (R02018, EC 1.17.4.1). Catalysed by ribonucleoside-diphosphate reductase alpha chain: nrdA; ribonucleoside-diphosphate reductase beta chain: nrdB.
Step 8: dUDP => dUTP. ATP + dUDP <=> ADP + dUTP (R02331, EC 2.7.4.6). Catalysed by nucleoside-diphosphate kinase: ndk.

[Reaction sequence 5 (genes listed for only part of it)]
Step 1: AMP => IMP. Reaction R00181. No gene is listed for this step.
Step 2: IMP => Inosine. IMP + H2O <=> Inosine + Orthophosphate (R01126, EC 3.1.3.5). Catalysed by 5'/3'-nucleotidase: surE (H3L91_02770).
Step 3: From the substrate of step 1: AMP => Adenosine. AMP + H2O <=> Adenosine + Orthophosphate (R00183, EC 3.1.3.5). Catalysed by 5'/3'-nucleotidase: surE.
Step 4: Adenosine => Inosine. Adenosine + H2O <=> Inosine + Ammonia (R01560, EC 3.5.4.4). Catalysed by purine-nucleoside/S-methyl-5'-thioadenosine phosphorylase / adenosine deaminase: pgeF (H3L91_03220).
Step 5: Inosine <=> Hypoxanthine. Inosine + Orthophosphate <=> Hypoxanthine + alpha-D-Ribose 1-phosphate (R01863, EC 2.4.2.1). Catalysed by purine-nucleoside/S-methyl-5'-thioadenosine phosphorylase / adenosine deaminase: pgeF.
Step 6: Hypoxanthine => Xanthine. Reaction R01768 or R01769. No gene is listed for this step.
Step 7: Xanthine => Urate. Reaction R02103 or R02107. No gene is listed for this step.

[Reaction sequence 6 (genes listed for only part of it)]
Step 1: GMP => Guanosine. GMP + H2O <=> Guanosine + Orthophosphate (R01227, EC 3.1.3.5). Catalysed by 5'/3'-nucleotidase: surE.
Step 2: Guanosine <=> Guanine. Guanosine + Orthophosphate <=> Guanine + alpha-D-Ribose 1-phosphate (R02147, EC 2.4.2.1). Catalysed by purine-nucleoside/S-methyl-5'-thioadenosine phosphorylase / adenosine deaminase: pgeF.
Step 3: Guanine => Xanthine. Reaction R01676. No gene is listed for this step.
Step 4: Xanthine => Urate. Reaction R02103 or R02107. No gene is listed for this step.

[Further reactions]
* D-Ribose 5-phosphate => 5-Phospho-alpha-D-ribose 1-diphosphate. ATP + D-Ribose 5-phosphate <=> AMP + 5-Phospho-alpha-D-ribose 1-diphosphate (R01049, EC 2.7.6.1). Catalysed by ribose-phosphate pyrophosphokinase: H3L91_04850.
* 1-(5'-Phosphoribosyl)-5-amino-4-imidazolecarboxamide <=> 5-Amino-4-imidazolecarboxyamide. 1-(5'-Phosphoribosyl)-5-amino-4-imidazolecarboxamide + Diphosphate <=> 5-Amino-4-imidazolecarboxyamide + 5-Phospho-alpha-D-ribose 1-diphosphate (R04378, EC 2.4.2.7). Catalysed by adenine phosphoribosyltransferase: H3L91_09570.
* dAMP <=> dADP. ATP + dAMP <=> ADP + dADP (R01547, EC 2.7.4.3). Catalysed by adenylate kinase: adk.
* dAMP <=> Deoxyadenosine. dAMP + H2O <=> Deoxyadenosine + Orthophosphate (R02088, EC 3.1.3.5). Catalysed by 5'/3'-nucleotidase: surE.
* AMP <=> Adenine. AMP + Diphosphate <=> Adenine + 5-Phospho-alpha-D-ribose 1-diphosphate (R00190, EC 2.4.2.7). Catalysed by adenine phosphoribosyltransferase: H3L91_09570.
* Adenosine <=> Adenine. Adenosine + Orthophosphate <=> Adenine + alpha-D-Ribose 1-phosphate (R01561, EC 2.4.2.1). Catalysed by purine-nucleoside/S-methyl-5'-thioadenosine phosphorylase / adenosine deaminase: pgeF.
* Xanthosine 5'-phosphate => Xanthosine. Xanthosine 5'-phosphate + H2O <=> Xanthosine + Orthophosphate (R02719, EC 3.1.3.5). Catalysed by 5'/3'-nucleotidase: surE.
* P1,P4-Bis(5'-adenosyl)tetraphosphate => ADP. P1,P4-Bis(5'-adenosyl)tetraphosphate + H2O <=> 2 ADP (R00125, EC 3.6.1.41). Catalysed by bis(5'-nucleosyl)-tetraphosphatase (symmetrical): H3L91_09415.
* ATP => dATP. ATP + Formate <=> dATP + CO2 + H2O (R11634, EC 1.1.98.6). Catalysed by ribonucleoside-triphosphate reductase (formate): nrdD (H3L91_04595).
* dGTP => dGMP. dGTP + H2O <=> dGMP + Diphosphate (R01855, EC 3.6.1.-). Catalysed by XTP/dITP diphosphohydrolase: rdgB (H3L91_03210).
* dGMP <=> Deoxyguanosine. dGMP + H2O <=> Deoxyguanosine + Orthophosphate (R01968, EC 3.1.3.5). Catalysed by 5'/3'-nucleotidase: surE.
* dGMP <=> dGDP. ATP + dGMP <=> ADP + dGDP (R02090, EC 2.7.4.8). Catalysed by guanylate kinase: gmk.
* N6-Succino-2-amino-2'-deoxyadenylate => dZMP. N6-Succino-2-amino-2'-deoxyadenylate <=> dZMP + Fumarate (R12851, EC 4.3.2.2). Catalysed by adenylosuccinate lyase: purB.
* dZMP => dZDP. dZMP + ATP <=> dZDP + ADP (R12852, EC 2.7.4.8). Catalysed by guanylate kinase: gmk.
* dZDP => dZTP. dZDP + ATP <=> dZTP + ADP (R12853, EC 2.7.4.6). Catalysed by nucleoside-diphosphate kinase: ndk.
* dGTP => Deoxyguanosine. dGTP + H2O <=> Deoxyguanosine + Triphosphate (R01856, EC 3.1.5.1). Catalysed by dGTPase: H3L91_11560.
* GTP => Guanosine 3'-diphosphate 5'-triphosphate. ATP + GTP <=> AMP + Guanosine 3'-diphosphate 5'-triphosphate (R00429, EC 2.7.6.5). Catalysed by GTP pyrophosphokinase: H3L91_01375; GTP diphosphokinase / guanosine-3',5'-bis(diphosphate) 3'-diphosphatase: H3L91_09555.
* Guanosine 3'-diphosphate 5'-triphosphate <=> Guanosine 3',5'-bis(diphosphate). Guanosine 3'-diphosphate 5'-triphosphate + H2O <=> Guanosine 3',5'-bis(diphosphate) + Orthophosphate (R03409, EC 3.6.1.11, 3.6.1.40). Catalysed by exopolyphosphatase / guanosine-5'-triphosphate,3'-diphosphate pyrophosphatase: ppx (H3L91_04065).
* Guanosine 3',5'-bis(diphosphate) <=> GDP. Guanosine 3',5'-bis(diphosphate) + H2O <=> GDP + Diphosphate (R00336, EC 3.1.7.2). Catalysed by GTP diphosphokinase / guanosine-3',5'-bis(diphosphate) 3'-diphosphatase: H3L91_09555.
* GTP => dGTP. GTP + Formate <=> dGTP + CO2 + H2O (R11633, EC 1.1.98.6). Catalysed by ribonucleoside-triphosphate reductase (formate): nrdD.
* IDP <=> ITP. ATP + IDP <=> ADP + ITP (R00722, EC 2.7.4.6). Catalysed by nucleoside-diphosphate kinase: ndk.
* ITP => IMP. ITP + H2O <=> IMP + Diphosphate (R00720, EC 3.6.1.66). Catalysed by XTP/dITP diphosphohydrolase: rdgB.
* ADP-ribose => D-Ribose 5-phosphate. ADP-ribose + H2O <=> AMP + D-Ribose 5-phosphate (R01054, EC 3.6.1.13, 3.6.1.-). Catalysed by ADP-ribose diphosphatase: H3L91_11430.
* alpha-D-Ribose 1-phosphate <=> D-Ribose 5-phosphate (R01057, EC 5.4.2.2). Catalysed by phosphomannomutase / phosphoglucomutase: H3L91_09575.
* XTP => Xanthosine 5'-phosphate. XTP + H2O <=> Xanthosine 5'-phosphate + Diphosphate (R02720, EC 3.6.1.66). Catalysed by XTP/dITP diphosphohydrolase: rdgB.
* dIDP <=> dITP. ATP + dIDP <=> ADP + dITP (R03530, EC 2.7.4.6). Catalysed by nucleoside-diphosphate kinase: ndk.
* dITP => 2'-Deoxyinosine 5'-phosphate. dITP + H2O <=> 2'-Deoxyinosine 5'-phosphate + Diphosphate (R03531, EC 3.6.1.66). Catalysed by XTP/dITP diphosphohydrolase: rdgB.
* 3'-AMP => Adenosine. 3'-AMP + H2O <=> Adenosine + Orthophosphate (R01562, EC 3.1.3.6). Catalysed by 5'/3'-nucleotidase: surE.
* Guanosine 3'-phosphate => Guanosine. Guanosine 3'-phosphate + H2O <=> Guanosine + Orthophosphate (R02148, EC 3.1.3.6). Catalysed by 5'/3'-nucleotidase: surE.
* Sulfate => Adenylyl sulfate. ATP + Sulfate <=> Diphosphate + Adenylyl sulfate (R00529, EC 2.7.7.4). Catalysed by sulfate adenylyltransferase subunit 1: H3L91_05045; sulfate adenylyltransferase subunit 2: cysD (H3L91_05050).

The pathway described above: Purine metabolism - Neisseria bacilliformis
KEGG pathway nbc00230
Class: Metabolism > Nucleotide metabolism

[Modules complete in this genome]
* De novo purine biosynthesis, PRPP + glutamine => IMP (M00048)
* Adenine ribonucleotide biosynthesis, IMP => ADP,ATP (M00049)
* Guanine ribonucleotide biosynthesis, IMP => GDP,GTP (M00050)
* Deoxyribonucleotide biosynthesis, ADP/GDP/CDP/UDP => dATP/dGTP/dCTP/dUTP (M00053)
* PRPP biosynthesis, ribose-5P => PRPP (M00005)
